# Protein export - Defluviicoccus vanus
KEGG pathway dvn03060
Organism: Defluviicoccus vanus (Prokaryotes > Bacteria > Alphaproteobacteria > Defluviicoccus)
Projected from a reference pathway through KEGG orthologs, so not all of it need apply to this organism.
Class: Genetic Information Processing > Folding, sorting and degradation

[Genes]
  secY (HQ394_04890): preprotein translocase subunit SecY [K03076]
  secE (HQ394_05050): preprotein translocase subunit SecE [K03073]
  secG (HQ394_17665): preprotein translocase subunit SecG [K03075]
  yajC (HQ394_18045): preprotein translocase subunit YajC [K03210]
  yidC (HQ394_16560): membrane protein insertase YidC [K03217]
  secA (HQ394_02165): preprotein translocase subunit SecA [K03070; EC 7.4.2.8]
  secB (HQ394_10450): protein-export chaperone SecB [K03071]
  ffh (HQ394_16365): signal recognition particle protein [K03106; EC 3.6.5.4]
  HQ394_06025: twin-arginine translocase TatA/TatE family subunit [K03116]
  tatB (HQ394_06020): twin-arginine translocase subunit TatB [K03117]
  tatC (HQ394_06015): twin-arginine translocase subunit TatC [K03118]
  lepB (HQ394_01335): signal peptidase I [K03100; EC 3.4.21.89]
  lspA (HQ394_19295): signal peptidase II [K03101; EC 3.4.23.36]
  lspA (HQ394_19320): signal peptidase II [K03101; EC 3.4.23.36]
